EMBL GEMs Mycobacterium iranicum DSM 45541: Murein Biosynthesis
Organism: Mycobacterium iranicum DSM 45541
5 reactions and 4 genes.
The model file names no subsystems; reactions are grouped by the subsystem or pathway that their identifiers have in BiGG, VMH, KEGG or MetaCyc, so a group may be only a fragment of its pathway.

1. Murein D,D-carboxypeptidase (murein5p3p) (periplasm) (MDDCP5pp), EC 3.4.16.4
   H2O + Two linked disacharide pentapeptide and tripeptide murein units (uncrosslinked, middle of chain) → D-Alanine + Two linked disacharide tetrapeptide and tripeptide murein units (uncrosslinked, middle of chain)  (periplasm)
   Genes: WP_024446911.1

2. Murein L,D-carboxypeptidase (murein4p3p) (periplasm) (MLDCP2Bpp), EC 3.4.17.13
   H2O + Two linked disacharide tetrapeptide and tripeptide murein units (uncrosslinked, middle of chain) → D-Alanine + Two linked disacharide tripeptide murein units (uncrosslinked, middle of chain)  (periplasm)

3. Murein polymerizing transglycosylase (MPTG)
   2 Undecaprenyl-diphospho-N-acetylmuramoyl-(N-acetylglucosamine)-L-ala-D-glu-meso-2,6-diaminopimeloyl-D-ala-D-ala [cytosol] → 2 H+ [cytosol] + 2 Undecaprenyl diphosphate [cytosol] + Two linked disacharide pentapeptide murein units (uncrosslinked, middle of chain) [periplasm]
   Genes: WP_085174371.1

4. Murein crosslinking transpeptidase 1B:(A2pm->A2pm) (periplasm) (MCTP1Bpp)
   Two linked disacharide pentapeptide murein units (uncrosslinked, middle of chain) → D-Alanyl-D-alanine + Two disacharide linked murein units, pentapeptide corsslinked tripeptide (A2pm->A2pm) (middle of chain)  (periplasm)
   Genes: WP_085174318.1 or ACZ02S_RS22595

5. Murein L,D-carboxypeptidase (murein5px3p) (periplasm) (MLDCP3App), EC 3.4.17.13
   H2O + Two disacharide linked murein units, pentapeptide corsslinked tripeptide (A2pm->A2pm) (middle of chain) → D-Alanyl-D-alanine + Two disacharide linked murein units, tripeptide crosslinked tripeptide (A2pm->A2pm) (middle of chain)  (periplasm)

Genes: WP_085174318.1, ACZ02S_RS22595, WP_024446911.1, WP_085174371.1